Mitochondrial fatty acid beta-oxidation in Scleropages formosus

Class: Lipid metabolism. Proteins placed by automatic annotation (unreviewed entries).

Member: long-chain-acyl-CoA dehydrogenase (EC 1.3.8.8). Genes: acadl (A0A8C9SRF8)
  hexanoyl-CoA + oxidized [electron-transfer flavoprotein] + H(+) = (2E)-hexenoyl-CoA + reduced [electron-transfer flavoprotein] [RHEA:43464]
  oxidized [electron-transfer flavoprotein] + hexadecanoyl-CoA + H(+) = (2E)-hexadecenoyl-CoA + reduced [electron-transfer flavoprotein] [RHEA:43448]
  tetradecanoyl-CoA + oxidized [electron-transfer flavoprotein] + H(+) = (2E)-tetradecenoyl-CoA + reduced [electron-transfer flavoprotein] [RHEA:47316]
  dodecanoyl-CoA + oxidized [electron-transfer flavoprotein] + H(+) = (2E)-dodecenoyl-CoA + reduced [electron-transfer flavoprotein] [RHEA:47296]
  decanoyl-CoA + oxidized [electron-transfer flavoprotein] + H(+) = (2E)-decenoyl-CoA + reduced [electron-transfer flavoprotein] [RHEA:48176]
  octanoyl-CoA + oxidized [electron-transfer flavoprotein] + H(+) = (2E)-octenoyl-CoA + reduced [electron-transfer flavoprotein] [RHEA:48180]
  a long-chain 2,3-saturated fatty acyl-CoA + oxidized [electron-transfer flavoprotein] + H(+) = a long-chain (2E)-enoyl-CoA + reduced [electron-transfer flavoprotein] [RHEA:17721]
  eicosanoyl-CoA + oxidized [electron-transfer flavoprotein] + H(+) = (2E)-eicosenoyl-CoA + reduced [electron-transfer flavoprotein] [RHEA:47236]
  oxidized [electron-transfer flavoprotein] + (9Z)-octadecenoyl-CoA + H(+) = (2E,9Z)-octadecadienoyl-CoA + reduced [electron-transfer flavoprotein] [RHEA:47300]
  octadecanoyl-CoA + oxidized [electron-transfer flavoprotein] + H(+) = (2E)-octadecenoyl-CoA + reduced [electron-transfer flavoprotein] [RHEA:47240]
  docosanoyl-CoA + oxidized [electron-transfer flavoprotein] + H(+) = (2E)-docosenoyl-CoA + reduced [electron-transfer flavoprotein] [RHEA:47228]
  (5Z)-tetradecenoyl-CoA + oxidized [electron-transfer flavoprotein] + H(+) = (2E,5Z)-tetradecadienoyl-CoA + reduced [electron-transfer flavoprotein] [RHEA:47448]
  tetracosanoyl-CoA + oxidized [electron-transfer flavoprotein] + H(+) = (2E)-tetracosenoyl-CoA + reduced [electron-transfer flavoprotein] [RHEA:47232]
Member: long-chain-acyl-CoA dehydrogenase (EC 1.3.8.8). Genes: acadl (A0A8C9TC61)
  hexanoyl-CoA + oxidized [electron-transfer flavoprotein] + H(+) = (2E)-hexenoyl-CoA + reduced [electron-transfer flavoprotein] [RHEA:43464]
  oxidized [electron-transfer flavoprotein] + hexadecanoyl-CoA + H(+) = (2E)-hexadecenoyl-CoA + reduced [electron-transfer flavoprotein] [RHEA:43448]
  tetradecanoyl-CoA + oxidized [electron-transfer flavoprotein] + H(+) = (2E)-tetradecenoyl-CoA + reduced [electron-transfer flavoprotein] [RHEA:47316]
  dodecanoyl-CoA + oxidized [electron-transfer flavoprotein] + H(+) = (2E)-dodecenoyl-CoA + reduced [electron-transfer flavoprotein] [RHEA:47296]
  decanoyl-CoA + oxidized [electron-transfer flavoprotein] + H(+) = (2E)-decenoyl-CoA + reduced [electron-transfer flavoprotein] [RHEA:48176]
  octanoyl-CoA + oxidized [electron-transfer flavoprotein] + H(+) = (2E)-octenoyl-CoA + reduced [electron-transfer flavoprotein] [RHEA:48180]
  a long-chain 2,3-saturated fatty acyl-CoA + oxidized [electron-transfer flavoprotein] + H(+) = a long-chain (2E)-enoyl-CoA + reduced [electron-transfer flavoprotein] [RHEA:17721]
  octadecanoyl-CoA + oxidized [electron-transfer flavoprotein] + H(+) = (2E)-octadecenoyl-CoA + reduced [electron-transfer flavoprotein] [RHEA:47240]
  eicosanoyl-CoA + oxidized [electron-transfer flavoprotein] + H(+) = (2E)-eicosenoyl-CoA + reduced [electron-transfer flavoprotein] [RHEA:47236]
  oxidized [electron-transfer flavoprotein] + (9Z)-octadecenoyl-CoA + H(+) = (2E,9Z)-octadecadienoyl-CoA + reduced [electron-transfer flavoprotein] [RHEA:47300]
  docosanoyl-CoA + oxidized [electron-transfer flavoprotein] + H(+) = (2E)-docosenoyl-CoA + reduced [electron-transfer flavoprotein] [RHEA:47228]
  (5Z)-tetradecenoyl-CoA + oxidized [electron-transfer flavoprotein] + H(+) = (2E,5Z)-tetradecadienoyl-CoA + reduced [electron-transfer flavoprotein] [RHEA:47448]
  tetracosanoyl-CoA + oxidized [electron-transfer flavoprotein] + H(+) = (2E)-tetracosenoyl-CoA + reduced [electron-transfer flavoprotein] [RHEA:47232]
Member: long-chain-acyl-CoA dehydrogenase (EC 1.3.8.8). Genes: acadl (A0A8C9TMB0)
  hexanoyl-CoA + oxidized [electron-transfer flavoprotein] + H(+) = (2E)-hexenoyl-CoA + reduced [electron-transfer flavoprotein] [RHEA:43464]
  oxidized [electron-transfer flavoprotein] + hexadecanoyl-CoA + H(+) = (2E)-hexadecenoyl-CoA + reduced [electron-transfer flavoprotein] [RHEA:43448]
  tetradecanoyl-CoA + oxidized [electron-transfer flavoprotein] + H(+) = (2E)-tetradecenoyl-CoA + reduced [electron-transfer flavoprotein] [RHEA:47316]
  dodecanoyl-CoA + oxidized [electron-transfer flavoprotein] + H(+) = (2E)-dodecenoyl-CoA + reduced [electron-transfer flavoprotein] [RHEA:47296]
  decanoyl-CoA + oxidized [electron-transfer flavoprotein] + H(+) = (2E)-decenoyl-CoA + reduced [electron-transfer flavoprotein] [RHEA:48176]
  octanoyl-CoA + oxidized [electron-transfer flavoprotein] + H(+) = (2E)-octenoyl-CoA + reduced [electron-transfer flavoprotein] [RHEA:48180]
  octadecanoyl-CoA + oxidized [electron-transfer flavoprotein] + H(+) = (2E)-octadecenoyl-CoA + reduced [electron-transfer flavoprotein] [RHEA:47240]
  eicosanoyl-CoA + oxidized [electron-transfer flavoprotein] + H(+) = (2E)-eicosenoyl-CoA + reduced [electron-transfer flavoprotein] [RHEA:47236]
  oxidized [electron-transfer flavoprotein] + (9Z)-octadecenoyl-CoA + H(+) = (2E,9Z)-octadecadienoyl-CoA + reduced [electron-transfer flavoprotein] [RHEA:47300]
  a long-chain 2,3-saturated fatty acyl-CoA + oxidized [electron-transfer flavoprotein] + H(+) = a long-chain (2E)-enoyl-CoA + reduced [electron-transfer flavoprotein] [RHEA:17721]
  docosanoyl-CoA + oxidized [electron-transfer flavoprotein] + H(+) = (2E)-docosenoyl-CoA + reduced [electron-transfer flavoprotein] [RHEA:47228]
  (5Z)-tetradecenoyl-CoA + oxidized [electron-transfer flavoprotein] + H(+) = (2E,5Z)-tetradecadienoyl-CoA + reduced [electron-transfer flavoprotein] [RHEA:47448]
  tetracosanoyl-CoA + oxidized [electron-transfer flavoprotein] + H(+) = (2E)-tetracosenoyl-CoA + reduced [electron-transfer flavoprotein] [RHEA:47232]
Member: long-chain-acyl-CoA dehydrogenase (EC 1.3.8.8). Genes: acadl (A0A8C9TQY2)
  hexanoyl-CoA + oxidized [electron-transfer flavoprotein] + H(+) = (2E)-hexenoyl-CoA + reduced [electron-transfer flavoprotein] [RHEA:43464]
  oxidized [electron-transfer flavoprotein] + hexadecanoyl-CoA + H(+) = (2E)-hexadecenoyl-CoA + reduced [electron-transfer flavoprotein] [RHEA:43448]
  tetradecanoyl-CoA + oxidized [electron-transfer flavoprotein] + H(+) = (2E)-tetradecenoyl-CoA + reduced [electron-transfer flavoprotein] [RHEA:47316]
  dodecanoyl-CoA + oxidized [electron-transfer flavoprotein] + H(+) = (2E)-dodecenoyl-CoA + reduced [electron-transfer flavoprotein] [RHEA:47296]
  decanoyl-CoA + oxidized [electron-transfer flavoprotein] + H(+) = (2E)-decenoyl-CoA + reduced [electron-transfer flavoprotein] [RHEA:48176]
  octanoyl-CoA + oxidized [electron-transfer flavoprotein] + H(+) = (2E)-octenoyl-CoA + reduced [electron-transfer flavoprotein] [RHEA:48180]
  octadecanoyl-CoA + oxidized [electron-transfer flavoprotein] + H(+) = (2E)-octadecenoyl-CoA + reduced [electron-transfer flavoprotein] [RHEA:47240]
  eicosanoyl-CoA + oxidized [electron-transfer flavoprotein] + H(+) = (2E)-eicosenoyl-CoA + reduced [electron-transfer flavoprotein] [RHEA:47236]
  oxidized [electron-transfer flavoprotein] + (9Z)-octadecenoyl-CoA + H(+) = (2E,9Z)-octadecadienoyl-CoA + reduced [electron-transfer flavoprotein] [RHEA:47300]
  a long-chain 2,3-saturated fatty acyl-CoA + oxidized [electron-transfer flavoprotein] + H(+) = a long-chain (2E)-enoyl-CoA + reduced [electron-transfer flavoprotein] [RHEA:17721]
  (5Z)-tetradecenoyl-CoA + oxidized [electron-transfer flavoprotein] + H(+) = (2E,5Z)-tetradecadienoyl-CoA + reduced [electron-transfer flavoprotein] [RHEA:47448]
  docosanoyl-CoA + oxidized [electron-transfer flavoprotein] + H(+) = (2E)-docosenoyl-CoA + reduced [electron-transfer flavoprotein] [RHEA:47228]
  tetracosanoyl-CoA + oxidized [electron-transfer flavoprotein] + H(+) = (2E)-tetracosenoyl-CoA + reduced [electron-transfer flavoprotein] [RHEA:47232]
Member: long-chain-acyl-CoA dehydrogenase (EC 1.3.8.8). Genes: acadl (A0A8C9W748)
  hexanoyl-CoA + oxidized [electron-transfer flavoprotein] + H(+) = (2E)-hexenoyl-CoA + reduced [electron-transfer flavoprotein] [RHEA:43464]
  oxidized [electron-transfer flavoprotein] + hexadecanoyl-CoA + H(+) = (2E)-hexadecenoyl-CoA + reduced [electron-transfer flavoprotein] [RHEA:43448]
  tetradecanoyl-CoA + oxidized [electron-transfer flavoprotein] + H(+) = (2E)-tetradecenoyl-CoA + reduced [electron-transfer flavoprotein] [RHEA:47316]
  dodecanoyl-CoA + oxidized [electron-transfer flavoprotein] + H(+) = (2E)-dodecenoyl-CoA + reduced [electron-transfer flavoprotein] [RHEA:47296]
  decanoyl-CoA + oxidized [electron-transfer flavoprotein] + H(+) = (2E)-decenoyl-CoA + reduced [electron-transfer flavoprotein] [RHEA:48176]
  octanoyl-CoA + oxidized [electron-transfer flavoprotein] + H(+) = (2E)-octenoyl-CoA + reduced [electron-transfer flavoprotein] [RHEA:48180]
  oxidized [electron-transfer flavoprotein] + (9Z)-octadecenoyl-CoA + H(+) = (2E,9Z)-octadecadienoyl-CoA + reduced [electron-transfer flavoprotein] [RHEA:47300]
  eicosanoyl-CoA + oxidized [electron-transfer flavoprotein] + H(+) = (2E)-eicosenoyl-CoA + reduced [electron-transfer flavoprotein] [RHEA:47236]
  octadecanoyl-CoA + oxidized [electron-transfer flavoprotein] + H(+) = (2E)-octadecenoyl-CoA + reduced [electron-transfer flavoprotein] [RHEA:47240]
  a long-chain 2,3-saturated fatty acyl-CoA + oxidized [electron-transfer flavoprotein] + H(+) = a long-chain (2E)-enoyl-CoA + reduced [electron-transfer flavoprotein] [RHEA:17721]
  (5Z)-tetradecenoyl-CoA + oxidized [electron-transfer flavoprotein] + H(+) = (2E,5Z)-tetradecadienoyl-CoA + reduced [electron-transfer flavoprotein] [RHEA:47448]
  docosanoyl-CoA + oxidized [electron-transfer flavoprotein] + H(+) = (2E)-docosenoyl-CoA + reduced [electron-transfer flavoprotein] [RHEA:47228]
  tetracosanoyl-CoA + oxidized [electron-transfer flavoprotein] + H(+) = (2E)-tetracosenoyl-CoA + reduced [electron-transfer flavoprotein] [RHEA:47232]
Member: medium-chain acyl-CoA dehydrogenase (EC 1.3.8.7). Genes: LOC114910270 (A0A8C9S7Y5), LOC108934914 (A0A8C9SNW0)
  hexanoyl-CoA + oxidized [electron-transfer flavoprotein] + H(+) = (2E)-hexenoyl-CoA + reduced [electron-transfer flavoprotein] [RHEA:43464]
  tetradecanoyl-CoA + oxidized [electron-transfer flavoprotein] + H(+) = (2E)-tetradecenoyl-CoA + reduced [electron-transfer flavoprotein] [RHEA:47316]
  oxidized [electron-transfer flavoprotein] + hexadecanoyl-CoA + H(+) = (2E)-hexadecenoyl-CoA + reduced [electron-transfer flavoprotein] [RHEA:43448]
  dodecanoyl-CoA + oxidized [electron-transfer flavoprotein] + H(+) = (2E)-dodecenoyl-CoA + reduced [electron-transfer flavoprotein] [RHEA:47296]
  a medium-chain 2,3-saturated fatty acyl-CoA + oxidized [electron-transfer flavoprotein] + H(+) = a medium-chain (2E)-enoyl-CoA + reduced [electron-transfer flavoprotein] [RHEA:14477]
  pentanoyl-CoA + oxidized [electron-transfer flavoprotein] + H(+) = (2E)-pentenoyl-CoA + reduced [electron-transfer flavoprotein] [RHEA:43456]
  decanoyl-CoA + oxidized [electron-transfer flavoprotein] + H(+) = (2E)-decenoyl-CoA + reduced [electron-transfer flavoprotein] [RHEA:48176]
  octanoyl-CoA + oxidized [electron-transfer flavoprotein] + H(+) = (2E)-octenoyl-CoA + reduced [electron-transfer flavoprotein] [RHEA:48180]
Member: long-chain-acyl-CoA dehydrogenase (EC 1.3.8.8). Genes: acadl (A0A8C9RZE4)
  hexanoyl-CoA + oxidized [electron-transfer flavoprotein] + H(+) = (2E)-hexenoyl-CoA + reduced [electron-transfer flavoprotein] [RHEA:43464]
  tetradecanoyl-CoA + oxidized [electron-transfer flavoprotein] + H(+) = (2E)-tetradecenoyl-CoA + reduced [electron-transfer flavoprotein] [RHEA:47316]
  oxidized [electron-transfer flavoprotein] + hexadecanoyl-CoA + H(+) = (2E)-hexadecenoyl-CoA + reduced [electron-transfer flavoprotein] [RHEA:43448]
  dodecanoyl-CoA + oxidized [electron-transfer flavoprotein] + H(+) = (2E)-dodecenoyl-CoA + reduced [electron-transfer flavoprotein] [RHEA:47296]
  decanoyl-CoA + oxidized [electron-transfer flavoprotein] + H(+) = (2E)-decenoyl-CoA + reduced [electron-transfer flavoprotein] [RHEA:48176]
  octanoyl-CoA + oxidized [electron-transfer flavoprotein] + H(+) = (2E)-octenoyl-CoA + reduced [electron-transfer flavoprotein] [RHEA:48180]
  eicosanoyl-CoA + oxidized [electron-transfer flavoprotein] + H(+) = (2E)-eicosenoyl-CoA + reduced [electron-transfer flavoprotein] [RHEA:47236]
  octadecanoyl-CoA + oxidized [electron-transfer flavoprotein] + H(+) = (2E)-octadecenoyl-CoA + reduced [electron-transfer flavoprotein] [RHEA:47240]
  oxidized [electron-transfer flavoprotein] + (9Z)-octadecenoyl-CoA + H(+) = (2E,9Z)-octadecadienoyl-CoA + reduced [electron-transfer flavoprotein] [RHEA:47300]
  a long-chain 2,3-saturated fatty acyl-CoA + oxidized [electron-transfer flavoprotein] + H(+) = a long-chain (2E)-enoyl-CoA + reduced [electron-transfer flavoprotein] [RHEA:17721]
  (5Z)-tetradecenoyl-CoA + oxidized [electron-transfer flavoprotein] + H(+) = (2E,5Z)-tetradecadienoyl-CoA + reduced [electron-transfer flavoprotein] [RHEA:47448]
  docosanoyl-CoA + oxidized [electron-transfer flavoprotein] + H(+) = (2E)-docosenoyl-CoA + reduced [electron-transfer flavoprotein] [RHEA:47228]
  tetracosanoyl-CoA + oxidized [electron-transfer flavoprotein] + H(+) = (2E)-tetracosenoyl-CoA + reduced [electron-transfer flavoprotein] [RHEA:47232]
Member: long-chain-acyl-CoA dehydrogenase (EC 1.3.8.8). Genes: acadl (A0A8C9UAG7)
  hexanoyl-CoA + oxidized [electron-transfer flavoprotein] + H(+) = (2E)-hexenoyl-CoA + reduced [electron-transfer flavoprotein] [RHEA:43464]
  tetradecanoyl-CoA + oxidized [electron-transfer flavoprotein] + H(+) = (2E)-tetradecenoyl-CoA + reduced [electron-transfer flavoprotein] [RHEA:47316]
  oxidized [electron-transfer flavoprotein] + hexadecanoyl-CoA + H(+) = (2E)-hexadecenoyl-CoA + reduced [electron-transfer flavoprotein] [RHEA:43448]
  dodecanoyl-CoA + oxidized [electron-transfer flavoprotein] + H(+) = (2E)-dodecenoyl-CoA + reduced [electron-transfer flavoprotein] [RHEA:47296]
  decanoyl-CoA + oxidized [electron-transfer flavoprotein] + H(+) = (2E)-decenoyl-CoA + reduced [electron-transfer flavoprotein] [RHEA:48176]
  octanoyl-CoA + oxidized [electron-transfer flavoprotein] + H(+) = (2E)-octenoyl-CoA + reduced [electron-transfer flavoprotein] [RHEA:48180]
  octadecanoyl-CoA + oxidized [electron-transfer flavoprotein] + H(+) = (2E)-octadecenoyl-CoA + reduced [electron-transfer flavoprotein] [RHEA:47240]
  eicosanoyl-CoA + oxidized [electron-transfer flavoprotein] + H(+) = (2E)-eicosenoyl-CoA + reduced [electron-transfer flavoprotein] [RHEA:47236]
  a long-chain 2,3-saturated fatty acyl-CoA + oxidized [electron-transfer flavoprotein] + H(+) = a long-chain (2E)-enoyl-CoA + reduced [electron-transfer flavoprotein] [RHEA:17721]
  oxidized [electron-transfer flavoprotein] + (9Z)-octadecenoyl-CoA + H(+) = (2E,9Z)-octadecadienoyl-CoA + reduced [electron-transfer flavoprotein] [RHEA:47300]
  (5Z)-tetradecenoyl-CoA + oxidized [electron-transfer flavoprotein] + H(+) = (2E,5Z)-tetradecadienoyl-CoA + reduced [electron-transfer flavoprotein] [RHEA:47448]
  docosanoyl-CoA + oxidized [electron-transfer flavoprotein] + H(+) = (2E)-docosenoyl-CoA + reduced [electron-transfer flavoprotein] [RHEA:47228]
  tetracosanoyl-CoA + oxidized [electron-transfer flavoprotein] + H(+) = (2E)-tetracosenoyl-CoA + reduced [electron-transfer flavoprotein] [RHEA:47232]
